Threonine biosynthesis in Listeria innocua Clip11262

Genome GCF_000195795.1 (Bacilli); 2 of 3 orthologous groups present.

- ThrB, Homoserine kinase (COG0083; EC 2.7.1.39): LIN_RS13915 (WP_003772274.1, 288 aa)
  L-homoserine + ATP = O-phospho-L-homoserine + ADP + H(+)
- ThrC, Threonine synthase (COG0498; EC 4.2.3.1): LIN_RS13920 (WP_003772271.1, 351 aa)
  O-phospho-L-homoserine + H2O = L-threonine + phosphate
Not found in this genome: SrkA (COG2334)
